Pathway: Motor proteins - Macrobrachium rosenbergii (giant freshwater prawn)
KEGG pathway mrj04814
Organism: Macrobrachium rosenbergii (giant freshwater prawn) (Eukaryotes > Animals > other Arthropods > Crustaceans)
Genes are placed on KEGG's reference pathway by orthology. The organism may not use every step.
Only part of this genome's gene assignments is listed here.
Class: Cellular Processes > Cell motility

Genes:
* DCTN1-p150 (136833311): dynactin 1 [K04648]
* 136849595: actin-1-like [K05692]
* 136849597: actin-2, muscle-specific-like [K05692]
* 136849599: actin-2, muscle-specific-like [K05692]
* 136829406: tubulin alpha-1A chain [K07374]
* 136839523: tubulin alpha-1D chain-like isoform X1 [K07374]
* 136852315: tubulin alpha-1A chain-like [K07374]
* 136856079: tubulin alpha-1 chain [K07374]
* 136825305: tubulin beta-1 chain [K07375]
* 136856356: tubulin beta-1 chain-like isoform X1 [K07375]
* 136836729: LOW QUALITY PROTEIN: myosin-IIIb-like [K08834; EC 2.7.11.1]
* ninaC (136844403): (RefSeq) neither inactivation nor afterpotential protein C [K08834; EC 2.7.11.1]
* 136832318: myosin heavy chain 9/10/11/14 [K10352]
* Myo61F (136855618): unconventional myosin IC isoform X1 [K10356]
* didum (136835033): myosin V [K10357]
* jar (136853443): myosin VI [K10358]
* ck (136851463): myosin VIIa [K10359]
* 136832781: myosin IX [K10360]
* Myo10A (136845720): myosin XV [K10361]
* 136842602: myosin XVIII [K10362]
* cpa (136856570): F-actin-capping protein subunit alpha [K10364]
* cpb (136836628): F-actin-capping protein subunit beta [K10365]
* Tm1 (136837036): tropomyosin 1 [K10373]
* 136852013: tubulin gamma [K10389]
* unc-104 (136826213): kinesin family member 1 [K10392]
* Klp10A (136825444): kinesin family member 2/24 [K10393]
* 136833817: kinesin family member 3A [K10394]
* 136828932: kinesin family member 4 [K10395]
* 136849695: kinesin heavy chain-like isoform X1 [K10396; EC 5.6.1.3]
* 136853010: kinesin heavy chain-like isoform X1 [K10396; EC 5.6.1.3]
* Klp61F (136853080): kinesin family member 11 [K10398]
* 136831464: kinesin family member 18A [K10401]
* 136838781: kinesin family member 20 [K10402]
* 136835928: kinesin family member 26 [K10404]
* 136856087: kinesin-like protein KIFC1 isoform X1 [K10405; EC 5.6.1.4]
* Klc (136834784): kinesin light chain [K10407]
* 136841099: dynein axonemal light chain 1 [K10411]
* 136855453: dynein axonemal light chain 4 [K10412]
* Dhc64C (136854567): dynein cytoplasmic 1 heavy chain [K10413]
* btv (136845200): dynein cytoplasmic 2 heavy chain [K10414]
* 136848582: dynein cytoplasmic 1 intermediate chain [K10415]
* 136845882: dynein cytoplasmic 2 light intermediate chain [K10417]
* 136833137: dynein light chain LC8-type [K10418]
* robl (136852000): dynein light chain roadblock-type [K10419]
* Dlc90F (136826064): dynein light chain Tctex-type 1/3 [K10420]
* DCTN2-p50 (136846141): dynactin 2 [K10424]
* DCTN3-p24 (136856576): dynactin 3 [K10425]
* DCTN4-p62 (136838124): dynactin 4 [K10426]
* DCTN5-p25 (136850504): dynactin 5 [K10427]
* DCTN6-p27 (136832608): dynactin 6 [K10428]
* 136853518: dynein axonemal intermediate chain 2 [K11143]
* 136826282: troponin T, fast skeletal muscle [K12046]
* 136850059: actin-2, muscle-specific-like [K12314]
* Mlc-c (136856162): myosin light chain 6 [K12751]
* sqh (136828183): myosin regulatory light chain 12 [K12757]
* hook (136842895): protein HOOK3 [K16536]
* Arp1 (136842557): centractin [K16575]
* Arp10 (136828847): actin-related protein 10 [K16576]
* 136831415: BICD family-like cargo adapter [K16756]
* 136831181: kinesin family member 23 [K17387]
* Khc-73 (136825486): kinesin family member 13 [K17914]
* 136831345: kinesin family member 14 [K17915]
* 136835961: kinesin family member 16B [K17916]
* 136843695: kinesin family member 3B [K20196]
* 136849273: kinesin family member 17 [K20198]
* 136856195: kinesin family member 21 [K24185]
* Kap3 (136848737): kinesin-associated protein 3 [K25388]
* 136837008: myosin XIX [K25838]
* 136853333: kinesin family member 19 [K26157]
